EMBL GEMs Piscibacillus halophilus DSM 21633: Threonine and Lysine Metabolism
Organism: Piscibacillus halophilus DSM 21633
12 reactions and 13 genes.
The model file names no subsystems; reactions are grouped by the subsystem or pathway that their identifiers have in BiGG, VMH, KEGG or MetaCyc, so a group may be only a fragment of its pathway.

reaction | equation | compartment | EC | gene rule | PMID
Aspartate kinase | L-Aspartate + ATP <=> 4-Phospho-L-aspartate + ADP | cytosol | 2.7.2.4 | WP_091772132.1 or WP_091772354.1 | -
Aspartate-semialdehyde dehydrogenase | L-Aspartate 4-semialdehyde + NADP+ + Phosphate <=> 4-Phospho-L-aspartate + H+ + NADPH | cytosol | 1.2.1.11 | WP_091772131.1 | -
L-allo-threonine dehydrogenase | L-Allo-threonine + NADP+ <=> L-2-Amino-3-oxobutanoate + H+ + NADPH | cytosol | 1.1.1.381 | - | -
Homoserine dehydrogenase (NADPH) | L-Homoserine + NADP+ <=> L-Aspartate 4-semialdehyde + H+ + NADPH | cytosol | 1.1.1.3 | WP_091773311.1 or WP_091773692.1 | -
Dihydrodipicolinate synthase | L-Aspartate 4-semialdehyde + Pyruvate => 2,3-Dihydrodipicolinate + H+ + 2 H2O | cytosol | - | WP_091772133.1 | -
Dihydrodipicolinate reductase (NADPH) | 2,3-Dihydrodipicolinate + H+ + NADPH => NADP+ + 2,3,4,5-Tetrahydrodipicolinate | cytosol | 1.3.1.26 | WP_091772250.1 | -
Tetrahydrodipicolinate succinylase | H2O + Succinyl-CoA + 2,3,4,5-Tetrahydrodipicolinate => CoA + N-Succinyl-2-L-amino-6-oxoheptanedioate | cytosol | 2.3.1.117 | WP_091773184.1 | -
Succinyldiaminopimelate transaminase | 2-Oxoglutarate + N-Succinyl-LL-2,6-diaminoheptanedioate <=> L-Glutamate + N-Succinyl-2-L-amino-6-oxoheptanedioate | cytosol | 2.6.1.17 | WP_091773175.1 | -
Succinyl-diaminopimelate desuccinylase | H2O + N-Succinyl-LL-2,6-diaminoheptanedioate => LL-2,6-Diaminoheptanedioate + Succinate | cytosol | 3.5.1.18 | WP_091773415.1 | -
Diaminopimelate epimerase | LL-2,6-Diaminoheptanedioate <=> Meso-2,6-Diaminoheptanedioate | cytosol | 5.1.1.7 | WP_091773287.1 | -
Diaminopimelate decarboxylase | Meso-2,6-Diaminoheptanedioate + H+ => CO2 + L-Lysine | cytosol | 4.1.1.20 | WP_091772306.1 | -
Lysine decarboxylase | H+ + L-Lysine => 1,5-Diaminopentane + CO2 | cytosol | 4.1.1.18 | WP_091772954.1 | -

Genes: WP_091772131.1, WP_091772132.1, WP_091772354.1, WP_091772306.1, WP_091773287.1, WP_091772250.1, WP_091772133.1, WP_091773311.1, WP_091773692.1, WP_091772954.1, WP_091773415.1, WP_091773175.1, WP_091773184.1